One subsystem of AGORA2 Corynebacterium mastitidis DSM 44356, a genome-scale metabolic model of Corynebacterium mastitidis DSM 44356, version 2.01: 5 reactions and 5 genes.

1. L-2-Amino-6-oxopimelate conversion to 2,3,4,5-Tetrahydrodipicolinate (spontaneous)
   L-2-Amino-6-oxopimelate → H2O + H+ + 2,3,4,5-Tetrahydrodipicolinate  (cytosol)

2. tetrahydrodipicolinate succinylase, EC 2.3.1.117
   H2O + Succinyl-CoA + 2,3,4,5-Tetrahydrodipicolinate → CoA + N-Succinyl-2-L-amino-6-oxoheptanedioate  (cytosol)
   Genes: dapD [B140_RS0107475]

3. succinyl-diaminopimelate desuccinylase, EC 3.5.1.18
   H2O + N-Succinyl-LL-2,6-diaminoheptanedioate → LL-2,6-Diaminoheptanedioate + Succinate  (cytosol)
   Genes: dapE [B140_RS0107460]

4. diaminopimelate epimerase, EC 5.1.1.7
   LL-2,6-Diaminoheptanedioate ⇌ meso-2,6-Diaminoheptanedioate  (cytosol)
   Genes: dapF [B140_RS0100245]

5. diaminopimelate decarboxylase, EC 4.1.1.20
   meso-2,6-Diaminoheptanedioate + H+ → CO2 + L-lysine  (cytosol)
   Genes: B140_RS13215 or lysA [B140_RS0107235]

Subsystem: Lysine metabolism